Butanoate metabolism - Nonomuraea coxensis
KEGG pathway ncx00650
Organism: Nonomuraea coxensis (Prokaryotes > Bacteria > Actinomycetota > Nonomuraea)
Projected from a reference pathway through KEGG orthologs, so not all of it need apply to this organism.
Class: Metabolism > Carbohydrate metabolism

GABA (gamma-Aminobutyrate) shunt (module M00027, partly present)
1) L-Glutamate => 4-Aminobutanoate. Reaction R00261. No gene is listed for this step.
2) 4-Aminobutanoate <=> Succinate semialdehyde. 4-Aminobutanoate + 2-Oxoglutarate <=> Succinate semialdehyde + L-Glutamate (R01648, EC 2.6.1.19). Catalysed by 4-aminobutyrate aminotransferase: argD1 (Nocox_09270); 4-aminobutyrate aminotransferase / (S)-3-amino-2-methylpropionate transaminase / 5-aminovalerate transaminase: davT (Nocox_09290).
3) Succinate semialdehyde => Succinate. Succinate semialdehyde + NAD+ + H2O <=> Succinate + NADH + H+ (R00713, EC 1.2.1.16). Catalysed by succinate-semialdehyde dehydrogenase / glutarate-semialdehyde dehydrogenase: gabD1 (Nocox_04645). Alternatively: Succinate semialdehyde + NADP+ + H2O <=> Succinate + NADPH + H+ (R00714, EC 1.2.1.16, 1.2.1.79). Catalysed by succinate-semialdehyde dehydrogenase / glutarate-semialdehyde dehydrogenase: gabD1.

Ketone body biosynthesis, acetyl-CoA => acetoacetate/3-hydroxybutyrate/acetone (module M00088, partly present)
1) Acetyl-CoA <=> Acetoacetyl-CoA. 2 Acetyl-CoA <=> CoA + Acetoacetyl-CoA (R00238, EC 2.3.1.9). Catalysed by acetyl-CoA C-acetyltransferase: Nocox_06580, caiD3 (Nocox_06960), Nocox_08125, bktB (Nocox_20975), Nocox_20985, yhfS (Nocox_23425), Nocox_35865, fadA2 (Nocox_37370).
2) Acetoacetyl-CoA + Acetyl-CoA => (S)-3-Hydroxy-3-methylglutaryl-CoA. Reaction R01978. No gene is listed for this step.
3) (S)-3-Hydroxy-3-methylglutaryl-CoA => Acetoacetate + Acetyl-CoA. (S)-3-Hydroxy-3-methylglutaryl-CoA <=> Acetyl-CoA + Acetoacetate (R01360, EC 4.1.3.4). Catalysed by hydroxymethylglutaryl-CoA lyase: yngG1 (Nocox_12500), yngG2 (Nocox_29020).
4) Acetoacetate <=> (R)-3-Hydroxybutanoate. (R)-3-Hydroxybutanoate + NAD+ <=> Acetoacetate + NADH + H+ (R01361, EC 1.1.1.30). Catalysed by 3-hydroxybutyrate dehydrogenase: bdhA2 (Nocox_37095).
5) From the product of step 3: Acetoacetate => Acetone. Reaction R01366. No gene is listed for this step.

Further reactions
* Acetoacetate <=> Acetoacetyl-CoA. Succinyl-CoA + Acetoacetate <=> Succinate + Acetoacetyl-CoA (R00410, EC 2.8.3.5). Catalysed by 3-oxoacid CoA-transferase subunit A: scoA (Nocox_28215); 3-oxoacid CoA-transferase subunit B: scoB (Nocox_28220).
* Acetoacetate => Acetoacetyl-CoA. ATP + Acetoacetate + CoA <=> AMP + Diphosphate + Acetoacetyl-CoA (R01357, EC 6.2.1.16). Catalysed by acetoacetyl-CoA synthetase: acsA2 (Nocox_06305).
* Propan-2-ol <=> Acetone. Propan-2-ol + NAD+ <=> Acetone + NADH + H+ (R10703, EC 1.1.1.-). Catalysed by alcohol dehydrogenase: yjmD (Nocox_12885).
* Succinate <=> Fumarate. Quinone + Succinate <=> Hydroquinone + Fumarate (R02164, EC 1.3.5.1). Catalysed by succinate dehydrogenase flavoprotein subunit: frdA (Nocox_36750), sdhA (Nocox_36785); succinate dehydrogenase iron-sulfur subunit: frdB1 (Nocox_36745), frdB2 (Nocox_36790); succinate dehydrogenase cytochrome b subunit: Nocox_36755.
* Pyruvate => Acetyl-CoA. Acetyl-CoA + Formate <=> CoA + Pyruvate (R00212, EC 2.3.1.54). Catalysed by formate C-acetyltransferase: pflB (Nocox_16390).
* Pyruvate => (S)-2-Acetolactate. (S)-2-Acetolactate + CO2 <=> 2 Pyruvate (R00226, EC 2.2.1.6). Catalysed by acetolactate synthase I/II/III large subunit: ilvB1 (Nocox_35180); acetolactate synthase I/III small subunit: ilvH (Nocox_35175).
* (R)-Acetoin <=> (R,R)-Butane-2,3-diol. (R,R)-Butane-2,3-diol + NAD+ <=> (R)-Acetoin + NADH + H+ (R02946, EC 1.1.1.4). Catalysed by meso-butanediol dehydrogenase / (S,S)-butanediol dehydrogenase / diacetyl reductase: fabG22 (Nocox_22670).
* Diacetyl => (R)-Acetoin. (R)-Acetoin + NAD+ <=> Diacetyl + NADH + H+ (R02855, EC 1.1.1.303). Catalysed by meso-butanediol dehydrogenase / (S,S)-butanediol dehydrogenase / diacetyl reductase: fabG22.
* Diacetyl => (S)-Acetoin. Diacetyl + NADH + H+ <=> (S)-Acetoin + NAD+ (R09078, EC 1.1.1.304). Catalysed by meso-butanediol dehydrogenase / (S,S)-butanediol dehydrogenase / diacetyl reductase: fabG22.
* (S)-Acetoin <=> (S,S)-Butane-2,3-diol. (S,S)-Butane-2,3-diol + NAD+ <=> (S)-Acetoin + NADH + H+ (R03707, EC 1.1.1.76). Catalysed by meso-butanediol dehydrogenase / (S,S)-butanediol dehydrogenase / diacetyl reductase: fabG22.
* Pyruvate => Acetyl-CoA. 2 Reduced ferredoxin + Acetyl-CoA + CO2 + 2 H+ <=> 2 Oxidized ferredoxin + Pyruvate + CoA (R01196, EC 1.2.7.1, 1.2.7.11). Catalysed by pyruvate ferredoxin oxidoreductase alpha subunit: porA (Nocox_21205); pyruvate ferredoxin oxidoreductase beta subunit: porB (Nocox_21200); pyruvate ferredoxin oxidoreductase gamma subunit: padE (Nocox_21210); 2-oxoglutarate/2-oxoacid ferredoxin oxidoreductase subunit alpha: korA1 (Nocox_02435), korA2 (Nocox_38160); 2-oxoglutarate/2-oxoacid ferredoxin oxidoreductase subunit beta: korB1 (Nocox_02430), korB2 (Nocox_38155).
* Butanal => Butanoyl-CoA. Butanal + CoA + NAD+ <=> Butanoyl-CoA + NADH + H+ (R01172, EC 1.2.1.10). Catalysed by acetaldehyde dehydrogenase: mhpF (Nocox_38060).
* Crotonoyl-CoA <=> (S)-3-Hydroxybutanoyl-CoA. (S)-3-Hydroxybutanoyl-CoA <=> Crotonoyl-CoA + H2O (R03026, EC 4.2.1.17). Catalysed by enoyl-CoA hydratase: echA5 (Nocox_35370), paaF3 (Nocox_36230).
* (S)-3-Hydroxybutanoyl-CoA <=> Acetoacetyl-CoA. (S)-3-Hydroxybutanoyl-CoA + NADP+ <=> Acetoacetyl-CoA + NADPH + H+ (R01976, EC 1.1.1.157). Catalysed by 3-hydroxybutyryl-CoA dehydrogenase: mmgB (Nocox_25410).
* (R)-3-Hydroxybutanoyl-CoA <=> Acetoacetyl-CoA. (R)-3-Hydroxybutanoyl-CoA + NADP+ <=> Acetoacetyl-CoA + NADPH + H+ (R01977, EC 1.1.1.36). Catalysed by acetoacetyl-CoA reductase: phbB (Nocox_39415).
* Crotonoyl-CoA => Butanoyl-CoA. Butanoyl-CoA + NADP+ <=> Crotonoyl-CoA + NADPH + H+ (R09738, EC 1.3.1.86). Catalysed by crotonyl-CoA reductase: ccr1 (Nocox_19935).
* meso-2,3-Butanediol <=> (R)-Acetoin. meso-2,3-Butanediol + NAD+ <=> (R)-Acetoin + NADH + H+ (R10505, EC 1.1.1.-). Catalysed by meso-butanediol dehydrogenase / (S,S)-butanediol dehydrogenase / diacetyl reductase: fabG22.

Other genes on the map
* ccr3 (Nocox_38800): Crotonyl-CoA reductase [K28720; EC 1.3.1.129]
